Dimethylallyl diphosphate biosynthesis in Solobacterium moorei F0204

Class: Isoprenoid biosynthesis. Proteins placed by automatic annotation (unreviewed entries).

Sub-pathway: dimethylallyl diphosphate from (2E)-4-hydroxy-3-methylbutenyl diphosphate
Step 1 of 1: 4-hydroxy-3-methylbut-2-enyl diphosphate reductase (EC 1.17.7.4). Genes: ispH (HMPREF9430_00623, E7MM60)
  isopentenyl diphosphate + 2 oxidized [2Fe-2S]-[ferredoxin] + H2O = (2E)-4-hydroxy-3-methylbut-2-enyl diphosphate + 2 reduced [2Fe-2S]-[ferredoxin] + 2 H(+) [RHEA:24488]
  dimethylallyl diphosphate + 2 oxidized [2Fe-2S]-[ferredoxin] + H2O = (2E)-4-hydroxy-3-methylbut-2-enyl diphosphate + 2 reduced [2Fe-2S]-[ferredoxin] + 2 H(+) [RHEA:24825]
